A KEGG organism pathway
Organism: Pleuronectes platessa (European plaice) (Eukaryotes > Animals > Fishes > other Teleostei)
Projected from a reference pathway through KEGG orthologs, so not all of it need apply to this organism.

[Reaction sequence 1]
(1) Dolichyl phosphate D-mannose + [Protein]-L-serine => (Man)1 (Ser/Thr)1. Dolichyl phosphate D-mannose + [Protein]-L-serine <=> Dolichyl phosphate + G13027 (R07620, EC 2.4.1.109). Catalysed by dolichyl-phosphate-mannose-protein mannosyltransferase: pomt1 (128438806), 128450854, 128451117.
(2) (Man)1 (Ser/Thr)1 => (GlcNAc)1 (Man)1 (Ser/Thr)1. UDP-N-acetyl-D-glucosamine + G13027 <=> UDP + G13087 (R11407, EC 2.4.1.312). Catalysed by protein O-mannose beta-1,4-N-acetylglucosaminyltransferase: pomgnt2 (128449994).
(3) (GlcNAc)1 (Man)1 (Ser/Thr)1 => O-mannose core M3. G13087 + UDP-N-acetyl-D-galactosamine <=> O-mannose core M3 + UDP (R12292, EC 2.4.1.313). Catalysed by beta-1,3-N-acetylgalactosaminyltransferase 2: b3galnt2 (128453866).
(4) O-mannose core M3 => Phospho-core M3. O-mannose core M3 + ATP <=> Phospho-core M3 + ADP (R12293, EC 2.7.1.183). Catalysed by glycoprotein-mannosyl O6-kinase: pomk (128424791).
(5) New starting compound: CTP + D-Ribitol 5-phosphate => CDP-ribitol. CTP + D-Ribitol 5-phosphate <=> Diphosphate + CDP-ribitol (R02921, EC 2.7.7.40). Catalysed by D-ribitol-5-phosphate cytidylyltransferase: crppa (128449970).
(6) CDP-ribitol + Phospho-core M3 => (GalNAc)1 (GlcNAc)1 (Man)1 (Rib-ol)1 (P)2 (Ser/Thr)1. Phospho-core M3 + CDP-ribitol <=> G13093 + CMP (R12294, EC 2.7.8.-). Catalysed by fukutin: fktn (128424650).
(7) (GalNAc)1 (GlcNAc)1 (Man)1 (Rib-ol)1 (P)2 (Ser/Thr)1 => (GalNAc)1 (GlcNAc)1 (Man)1 (Rib-ol)2 (P)3 (Ser/Thr)1. G13093 + CDP-ribitol <=> G13094 + CMP (R12295, EC 2.7.8.-). Catalysed by fukutin-related protein: fkrp (128440169).
(8) (GalNAc)1 (GlcNAc)1 (Man)1 (Rib-ol)2 (P)3 (Ser/Thr)1 => (GalNAc)1 (GlcNAc)1 (Man)1 (Rib-ol)2 (Xyl)1 (P)3 (Ser/Thr)1. UDP-D-xylose + G13094 <=> UDP + G13095 (R12244, EC 2.4.2.61). Catalysed by alpha-dystroglycan beta1,4-xylosyltransferase: rxylt1 (128445165).
(9) (GalNAc)1 (GlcNAc)1 (Man)1 (Rib-ol)2 (Xyl)1 (P)3 (Ser/Thr)1 => (GalNAc)1 (GlcA)1 (GlcNAc)1 (Man)1 (Rib-ol)2 (Xyl)1 (P)3 (Ser/Thr)1. G13095 + UDP-D-glucuronate <=> G13096 + UDP (R12296, EC 2.4.1.-). Catalysed by beta-1,4-glucuronyltransferase 1: b4gat1 (128430143).
(10) (GalNAc)1 (GlcA)1 (GlcNAc)1 (Man)1 (Rib-ol)2 (Xyl)1 (P)3 (Ser/Thr)1 => (GalNAc)1 (GlcA)1 (GlcNAc)1 (Man)1 (Rib-ol)2 (Xyl)2 (P)3 (Ser/Thr)1. G13096 + UDP-D-xylose <=> G13097 + UDP (R12297, EC 2.4.2.-). Catalysed by glycosyltransferase-like protein LARGE: large2 (128424988), large1 (128429154).
(11) (GalNAc)1 (GlcA)1 (GlcNAc)1 (Man)1 (Rib-ol)2 (Xyl)2 (P)3 (Ser/Thr)1 => (GalNAc)1 (GlcA)2 (GlcNAc)1 (Man)1 (Rib-ol)2 (Xyl)2 (P)3 (Ser/Thr)1. G13097 + UDP-D-glucuronate <=> G13098 + UDP (R12298, EC 2.4.1.-). Catalysed by glycosyltransferase-like protein LARGE: large2, large1.

[Further reactions]
  (Man)1 (Ser/Thr)1 => (GlcNAc)1 (Man)1 (Ser/Thr)1. UDP-N-acetyl-D-glucosamine + G13027 <=> UDP + G13026 (R07619, EC 2.4.1.-). Catalysed by beta-1,2-N-acetylglucosaminyltransferase: pomgnt1 (128448492).

[Other genes on the map]
  b3gat1a (128439816): galactosylgalactosylxylosylprotein 3-beta-glucuronosyltransferase 1 [K00735; EC 2.4.1.135]
  b3gat1b (128456963): galactosylgalactosylxylosylprotein 3-beta-glucuronosyltransferase 1 [K00735; EC 2.4.1.135]
  st3gal3a (128448352): ST3 beta-galactoside alpha-2,3-sialyltransferase 3a [K00781; EC 2.4.3.6]
  st3gal3b (128454730): ST3 beta-galactoside alpha-2,3-sialyltransferase 3b isoform X1 [K00781; EC 2.4.3.6]
  128428897: 4-galactosyl-N-acetylglucosaminide 3-alpha-L-fucosyltransferase 9 [K03663; EC 2.4.1.152]
  128430547: 4-galactosyl-N-acetylglucosaminide 3-alpha-L-fucosyltransferase 9 [K03663; EC 2.4.1.152]
  fut9a (128451098): 4-galactosyl-N-acetylglucosaminide 3-alpha-L-fucosyltransferase 9 [K03663; EC 2.4.1.152]
  128425828: beta-1,4-galactosyltransferase 1 [K07966; EC 2.4.1.22, 2.4.1.90, 2.4.1.38, 2.4.1.-]
  128426054: beta-1,4-galactosyltransferase 2 [K07966; EC 2.4.1.22, 2.4.1.90, 2.4.1.38, 2.4.1.-]
  b4galt1l (128445459): beta-1,4-galactosyltransferase 1 [K07966; EC 2.4.1.22, 2.4.1.90, 2.4.1.38, 2.4.1.-]
  b4galt2 (128455006): beta-1,4-galactosyltransferase 2 [K07967; EC 2.4.1.22, 2.4.1.90, 2.4.1.38, 2.4.1.-]
  b4galt3 (128442829): beta-1,4-galactosyltransferase 3 [K07968; EC 2.4.1.90, 2.4.1.38, 2.4.1.-]
  si:dkey-199f5.8 (128449826): beta-1,4-galactosyltransferase 3 [K07968; EC 2.4.1.90, 2.4.1.38, 2.4.1.-]
  chst10 (128430902): carbohydrate 3-sulfotransferase 10 [K09674; EC 2.8.2.-]
  128453868: galactosylgalactosylxylosylprotein 3-beta-glucuronosyltransferase 2 [K10157; EC 2.4.1.135]
  128453909: galactosylgalactosylxylosylprotein 3-beta-glucuronosyltransferase 2-like [K10157; EC 2.4.1.135]

The pathway described above: Mannose type O-glycan biosynthesis - Pleuronectes platessa (European plaice)
KEGG pathway pplt00515
Class: Metabolism > Glycan biosynthesis and metabolism

[Modules complete in this genome]
  O-glycan biosynthesis, mannose type (core M3) (M00872)
